Pyridoxal 5'-phosphate salvage in Dankookia rubra

Class: Cofactor metabolism. Proteins placed by automatic annotation (unreviewed entries).

Sub-pathway: pyridoxal 5'-phosphate from pyridoxine 5'-phosphate
Step 1 of 1: pyridoxal 5'-phosphate synthase (EC 1.4.3.5). Genes: pdxH (E2C06_20820, A0A4R5QC58)
  pyridoxine 5'-phosphate + O2 = pyridoxal 5'-phosphate + H2O2 [RHEA:15149]
  pyridoxamine 5'-phosphate + O2 + H2O = pyridoxal 5'-phosphate + H2O2 + NH4(+) [RHEA:15817]
